Organism: Capnocytophaga felis. Proteins placed by automatic annotation (unreviewed entries).

Sub-pathway: S-methyl-5-thio-alpha-D-ribose 1-phosphate from S-methyl-5'-thioadenosine (hydrolase route)
Step 1 of 2: adenosylhomocysteine nucleosidase (EC 3.2.2.9); methylthioadenosine nucleosidase (EC 3.2.2.16). Genes: mtnN (RCZ01_04640, A0A5M4B7D0)
  S-methyl-5'-thioadenosine + H2O = 5-(methylsulfanyl)-D-ribose + adenine [RHEA:13617]
  S-adenosyl-L-homocysteine + H2O = S-(5-deoxy-D-ribos-5-yl)-L-homocysteine + adenine [RHEA:17805]
  5'-deoxyadenosine + H2O = 5-deoxy-D-ribose + adenine [RHEA:29859]

Pathway: L-methionine biosynthesis via salvage pathway (amino-acid biosynthesis) in Capnocytophaga felis.
